Tetrahydrofolate biosynthesis in Sphingomonas chungangi

Class: Cofactor biosynthesis. Proteins placed by automatic annotation (unreviewed entries).

Sub-pathway: 7,8-dihydrofolate from 2-amino-4-hydroxy-6-hydroxymethyl-7,8-dihydropteridine diphosphate and 4-aminobenzoate
Step 2 of 2: tetrahydrofolate synthase (EC 6.3.2.17); dihydrofolate synthase (EC 6.3.2.12). Genes: HZF05_16060 (A0A838L9M1)
  (6S)-5,6,7,8-tetrahydrofolyl-(gamma-L-Glu)(n) + L-glutamate + ATP = (6S)-5,6,7,8-tetrahydrofolyl-(gamma-L-Glu)(n+1) + ADP + phosphate + H(+) [RHEA:10580]
  7,8-dihydropteroate + L-glutamate + ATP = 7,8-dihydrofolate + ADP + phosphate + H(+) [RHEA:23584]
  10-formyltetrahydrofolyl-(gamma-L-Glu)(n) + L-glutamate + ATP = 10-formyltetrahydrofolyl-(gamma-L-Glu)(n+1) + ADP + phosphate + H(+) [RHEA:51904]
  (6R)-5,10-methylenetetrahydrofolyl-(gamma-L-Glu)(n) + L-glutamate + ATP = (6R)-5,10-methylenetetrahydrofolyl-(gamma-L-Glu)(n+1) + ADP + phosphate + H(+) [RHEA:51912]

Sub-pathway: 5,6,7,8-tetrahydrofolate from 7,8-dihydrofolate
Step 1 of 1: dihydrofolate reductase (EC 1.5.1.3). Genes: HZF05_12220 (A0A838L6T2)
  (6S)-5,6,7,8-tetrahydrofolate + NADP(+) = 7,8-dihydrofolate + NADPH + H(+) [RHEA:15009]

Not placed at a step:
Other members. Genes: folK (HZF05_13500, A0A838L871)
